# Vesicle trafficking > endocytic trafficking > ESCRT-mediated sorting > ESCRT-I complex > component VPS28

Organism: Triticum aestivum
Source: MapMan bin assignment (PLAZA 5.0)

Genes assigned to this bin (3):
- TraesCS3A03G0773100
- TraesCS3D03G0714100
- TraesCS3B03G0889800

Identifier: 22.4.1.1.2
Parent bin: Vesicle trafficking > endocytic trafficking > ESCRT-mediated sorting > ESCRT-I complex
